Organism: Medicago truncatula
Source: PlantRegMap
Method: promoter scan with the factor's binding motif, no further support

Genes with the motif in their promoter (1590):
Medtr0002s0120, Medtr0003s0630, Medtr0004s0260, Medtr0004s0510, Medtr0006s0240, Medtr0008s0340, Medtr0013s0150, Medtr0014s0250, Medtr0015s0130, Medtr0020s0020, Medtr0021s0270, Medtr0023s0260, Medtr0027s0180, Medtr0036s0240, Medtr0052s0130, Medtr0053s0020, Medtr0054s0190, Medtr0055s0110, Medtr0064s0010, Medtr0069s0080, Medtr0073s0020, Medtr0078s0060, Medtr0082s0030, Medtr0082s0140, Medtr0082s0180,
Medtr0083s0120, Medtr0086s0060, Medtr0087s0040, Medtr0092s0100, Medtr0098s0100, Medtr0105s0060, Medtr0108s0020, Medtr0133s0030, Medtr0148s0110, Medtr0155s0050, Medtr0194s0040, Medtr0197s0070, Medtr0219s0050, Medtr0230s0010, Medtr0237s0020, Medtr0240s0030, Medtr0240s0050, Medtr0256s0050, Medtr0286s0050, Medtr0287s0050, Medtr0317s0050, Medtr0339s0020, Medtr0376s0020, Medtr0380s0040, Medtr0419s0020,
Medtr0457s0020, Medtr0475s0030, Medtr0511s0020, Medtr0649s0020, Medtr0669s0020, Medtr0684s0020, Medtr0714s0010, Medtr0777s0020, Medtr0818s0040, Medtr0837s0010, Medtr0969s0020, Medtr1012s0010, Medtr1055s0010, Medtr1068s0010, Medtr1094s0010, Medtr1218s0010, Medtr1279s0010, Medtr1304s0010, Medtr1399s0010, Medtr1509s0010, Medtr1516s0010, Medtr1522s0010, Medtr1529s0010, Medtr1553s0010, Medtr1735s0010,
Medtr1759s0010, Medtr1811s0010, Medtr1856s0010, Medtr1906s0010, Medtr1976s0010, Medtr1g006970, Medtr1g007990, Medtr1g009210, Medtr1g009220, Medtr1g009400, Medtr1g009610, Medtr1g011610, Medtr1g012360, Medtr1g012980, Medtr1g013320, Medtr1g013350, Medtr1g013560, Medtr1g014080, Medtr1g014110, Medtr1g014310, Medtr1g015240, Medtr1g017940, Medtr1g019120, Medtr1g021100, Medtr1g021180,
Medtr1g021230, Medtr1g021270, Medtr1g021280, Medtr1g021875, Medtr1g022005, Medtr1g022030, Medtr1g022325, Medtr1g022330, Medtr1g023770, Medtr1g023910, Medtr1g025460, Medtr1g025920, Medtr1g026100, Medtr1g026240, Medtr1g026310, Medtr1g026430, Medtr1g026590, Medtr1g026890, Medtr1g027410, Medtr1g027460, Medtr1g027580, Medtr1g027950, Medtr1g028250, Medtr1g029010, Medtr1g029340,
Medtr1g029720, Medtr1g030030, Medtr1g030450, Medtr1g030480, Medtr1g031590, Medtr1g031660, Medtr1g032700, Medtr1g033110, Medtr1g034450, Medtr1g036570, Medtr1g038820, Medtr1g038885, Medtr1g038900, Medtr1g039380, Medtr1g040560, Medtr1g041225, Medtr1g041300, Medtr1g041435, Medtr1g041685, Medtr1g041915, Medtr1g042310, Medtr1g043000, Medtr1g043380, Medtr1g043730, Medtr1g043770,
Medtr1g043830, Medtr1g043840, Medtr1g044095, Medtr1g044690, Medtr1g045930, Medtr1g047060, Medtr1g047160, Medtr1g047790, Medtr1g048820, Medtr1g050385, Medtr1g050462, Medtr1g050545, Medtr1g050570, Medtr1g050845, Medtr1g051155, Medtr1g051285, Medtr1g052720, Medtr1g053160, Medtr1g053270, Medtr1g053285, Medtr1g053600, Medtr1g054465, Medtr1g054525, Medtr1g054545, Medtr1g054660,
Medtr1g056460, Medtr1g056470, Medtr1g057550, Medtr1g059270, Medtr1g059580, Medtr1g059590, Medtr1g059880, Medtr1g060360, Medtr1g061170, Medtr1g061190, Medtr1g061250, Medtr1g062190, Medtr1g062630, Medtr1g062840, Medtr1g067020, Medtr1g067340, Medtr1g067570, Medtr1g068910, Medtr1g068920, Medtr1g069195, Medtr1g069445, Medtr1g069945, Medtr1g070050, Medtr1g070110, Medtr1g070120,
Medtr1g070190, Medtr1g070515, Medtr1g071140, Medtr1g072140, Medtr1g072550, Medtr1g072800, Medtr1g073340, Medtr1g074380, Medtr1g075060, Medtr1g075440, Medtr1g076210, Medtr1g076640, Medtr1g076880, Medtr1g077020, Medtr1g077700, Medtr1g077880, Medtr1g078190, Medtr1g078420, Medtr1g079300, Medtr1g080020, Medtr1g080472, Medtr1g080590, Medtr1g081425, Medtr1g081440, Medtr1g081660,
Medtr1g082215, Medtr1g082760, Medtr1g082810, Medtr1g083060, Medtr1g083670, Medtr1g083875, Medtr1g084610, Medtr1g085150, Medtr1g085420, Medtr1g086000, Medtr1g086010, Medtr1g087330, Medtr1g087520, Medtr1g088180, Medtr1g089280, Medtr1g090100, Medtr1g090520, Medtr1g090750, Medtr1g092680, Medtr1g092870, Medtr1g093280, Medtr1g094010, Medtr1g094065, Medtr1g094730, Medtr1g095360,
Medtr1g095680, Medtr1g095830, Medtr1g096890, Medtr1g098160, Medtr1g099390, Medtr1g099815, Medtr1g100375, Medtr1g100385, Medtr1g100607, Medtr1g100990, Medtr1g101015, Medtr1g102030, Medtr1g102335, Medtr1g102920, Medtr1g103450, Medtr1g104820, Medtr1g105710, Medtr1g106700, Medtr1g107135, Medtr1g107525, Medtr1g108550, Medtr1g109090, Medtr1g109550, Medtr1g112960, Medtr1g113050,
Medtr1g114115, Medtr1g114600, Medtr1g115240, Medtr1g115465, Medtr1g116660, Medtr1g116790, Medtr1g471070, Medtr1g484940, Medtr2002s0010, Medtr2152s0010, Medtr2g005110, Medtr2g005340, Medtr2g005700, Medtr2g006390, Medtr2g006770, Medtr2g006930, Medtr2g007780, Medtr2g008170, Medtr2g008220, Medtr2g008290, Medtr2g008410, Medtr2g008840, Medtr2g009810, Medtr2g010120, Medtr2g010210,
Medtr2g010520, Medtr2g010590, Medtr2g010610, Medtr2g010630, Medtr2g010650, Medtr2g010980, Medtr2g011055, Medtr2g012480, Medtr2g013060, Medtr2g013110, Medtr2g014680, Medtr2g015510, Medtr2g015875, Medtr2g017540, Medtr2g017550, Medtr2g017915, Medtr2g018660, Medtr2g018990, Medtr2g019320, Medtr2g019630, Medtr2g020010, Medtr2g020360, Medtr2g020520, Medtr2g020950, Medtr2g021200,
Medtr2g022120, Medtr2g022530, Medtr2g022540, Medtr2g023150, Medtr2g023220, Medtr2g023450, Medtr2g024290, Medtr2g025315, Medtr2g025455, Medtr2g026630, Medtr2g026705, Medtr2g027100, Medtr2g027290, Medtr2g027300, Medtr2g028470, Medtr2g029120, Medtr2g029815, Medtr2g030020, Medtr2g032720, Medtr2g032780, Medtr2g034560, Medtr2g034830, Medtr2g035310, Medtr2g035430, Medtr2g035580,
Medtr2g035990, Medtr2g036020, Medtr2g036320, Medtr2g036890, Medtr2g038410, Medtr2g039903, Medtr2g040060, Medtr2g040160, Medtr2g040350, Medtr2g040510, Medtr2g040580, Medtr2g041190, Medtr2g042135, Medtr2g042460, Medtr2g042470, Medtr2g042540, Medtr2g043100, Medtr2g043560, Medtr2g044180, Medtr2g044600, Medtr2g045305, Medtr2g045440, Medtr2g046590, Medtr2g047070, Medtr2g047200,
Medtr2g047838, Medtr2g047845, Medtr2g048390, Medtr2g048830, Medtr2g048860, Medtr2g049530, Medtr2g049640, Medtr2g049960, Medtr2g049990, Medtr2g055750, Medtr2g058580, Medtr2g058670, Medtr2g059430, Medtr2g059540, Medtr2g060720, Medtr2g061740, Medtr2g061750, Medtr2g064370, Medtr2g064440, Medtr2g064670, Medtr2g067320, Medtr2g068990, Medtr2g069420, Medtr2g072340, Medtr2g072450,
Medtr2g072650, Medtr2g072850, Medtr2g072860, Medtr2g073180, Medtr2g073240, Medtr2g073570, Medtr2g078010, Medtr2g078200, Medtr2g079430, Medtr2g079560, Medtr2g079700, Medtr2g081050, Medtr2g081080, Medtr2g081360, Medtr2g081370, Medtr2g082880, Medtr2g083440, Medtr2g084505, Medtr2g084630, Medtr2g084805, Medtr2g085005, Medtr2g085015, Medtr2g085110, Medtr2g086150, Medtr2g086780,
Medtr2g086830, Medtr2g086880, Medtr2g087090, Medtr2g087400, Medtr2g089020, Medtr2g089070, Medtr2g089140, Medtr2g089470, Medtr2g090165, Medtr2g090170, Medtr2g090295, Medtr2g090405, Medtr2g090480, Medtr2g091275, Medtr2g093060, Medtr2g093620, Medtr2g093790, Medtr2g094150, Medtr2g094740, Medtr2g094850, Medtr2g094990, Medtr2g095290, Medtr2g095340, Medtr2g095830, Medtr2g095960,
Medtr2g096940, Medtr2g096960, Medtr2g098155, Medtr2g098310, Medtr2g099820, Medtr2g099890, Medtr2g100000, Medtr2g101983, Medtr2g102030, Medtr2g102283, Medtr2g102480, Medtr2g103500, Medtr2g104210, Medtr2g104770, Medtr2g104930, Medtr2g105100, Medtr2g105380, Medtr2g435740, Medtr2g436750, Medtr2g437680, Medtr2g438530, Medtr2g438830, Medtr2g439250, Medtr2g449760, Medtr2g449830,
Medtr2g449910, Medtr2g450680, Medtr2g451430, Medtr2g461200, Medtr2g461780, Medtr2g461970, Medtr3g006080, Medtr3g006500, Medtr3g007300, Medtr3g007490, Medtr3g007710, Medtr3g009180, Medtr3g009360, Medtr3g010260, Medtr3g010970, Medtr3g010980, Medtr3g011140, Medtr3g011210, Medtr3g012150, Medtr3g013860, Medtr3g014540, Medtr3g016340, Medtr3g018680, Medtr3g019520, Medtr3g020670,
Medtr3g020820, Medtr3g023510, Medtr3g023720, Medtr3g024130, Medtr3g024240, Medtr3g026240, Medtr3g027120, Medtr3g029800, Medtr3g030240, Medtr3g030480, Medtr3g031740, Medtr3g033730, Medtr3g037450, Medtr3g037580, Medtr3g040260, Medtr3g040410, Medtr3g040430, Medtr3g041730, Medtr3g045410, Medtr3g045730, Medtr3g047390, Medtr3g050340, Medtr3g050960, Medtr3g051230, Medtr3g051530,
Medtr3g052180, Medtr3g052850, Medtr3g053120, Medtr3g053270, Medtr3g053790, Medtr3g054330, Medtr3g056100, Medtr3g056565, Medtr3g056705, Medtr3g058970, Medtr3g058980, Medtr3g060260, Medtr3g061400, Medtr3g061900, Medtr3g063410, Medtr3g065605, Medtr3g069570, Medtr3g070160, Medtr3g070430, Medtr3g071560, Medtr3g071695, Medtr3g071790, Medtr3g072180, Medtr3g072360, Medtr3g072363,
Medtr3g072930, Medtr3g073390, Medtr3g074670, Medtr3g074950, Medtr3g075310, Medtr3g077200, Medtr3g077300, Medtr3g077460, Medtr3g077860, Medtr3g077910, Medtr3g077990, Medtr3g078310, Medtr3g078780, Medtr3g079550, Medtr3g079980, Medtr3g080240, Medtr3g080470, Medtr3g080690, Medtr3g080930, Medtr3g080960, Medtr3g081240, Medtr3g082170, Medtr3g082680, Medtr3g082690, Medtr3g083050,
Medtr3g083270, Medtr3g083285, Medtr3g083620, Medtr3g083730, Medtr3g083980, Medtr3g084100, Medtr3g085640, Medtr3g086370, Medtr3g086710, Medtr3g086820, Medtr3g087290, Medtr3g087930, Medtr3g088555, Medtr3g088650, Medtr3g088705, Medtr3g088880, Medtr3g088890, Medtr3g088930, Medtr3g090180, Medtr3g090920, Medtr3g091270, Medtr3g093185, Medtr3g096160, Medtr3g096300, Medtr3g096940,
Medtr3g097290, Medtr3g098290, Medtr3g098310, Medtr3g098430, Medtr3g098490, Medtr3g098720, Medtr3g098750, Medtr3g099030, Medtr3g099350, Medtr3g099950, Medtr3g100380, Medtr3g100465, Medtr3g101370, Medtr3g101680, Medtr3g101850, Medtr3g102790, Medtr3g102980, Medtr3g104390, Medtr3g104430, Medtr3g104740, Medtr3g104790, Medtr3g105390, Medtr3g106930, Medtr3g107490, Medtr3g107510,
Medtr3g107730, Medtr3g107860, Medtr3g108270, Medtr3g108300, Medtr3g108460, Medtr3g108490, Medtr3g108943, Medtr3g109010, Medtr3g109430, Medtr3g109440, Medtr3g109620, Medtr3g109860, Medtr3g109870, Medtr3g110172, Medtr3g110185, Medtr3g110202, Medtr3g111210, Medtr3g113260, Medtr3g114010, Medtr3g114890, Medtr3g115910, Medtr3g116120, Medtr3g116440, Medtr3g116570, Medtr3g116595,
Medtr3g116670, Medtr3g117140, Medtr3g117530, Medtr3g117890, Medtr3g118200, Medtr3g118520, Medtr3g408390, Medtr3g434780, Medtr3g435430, Medtr3g436170, Medtr3g437080, Medtr3g448430, Medtr3g449390, Medtr3g450670, Medtr3g450690, Medtr3g451230, Medtr3g452310, Medtr3g452610, Medtr3g452790, Medtr3g452810, Medtr3g462080, Medtr3g462130, Medtr3g463590, Medtr3g464000, Medtr3g464170,
Medtr3g464310, Medtr3g464660, Medtr3g467390, Medtr3g467550, Medtr3g467640, Medtr4g005090, Medtr4g005500, Medtr4g006290, Medtr4g006390, Medtr4g006560, Medtr4g006840, Medtr4g007360, Medtr4g007580, Medtr4g008090, Medtr4g008490, Medtr4g008640, Medtr4g009410, Medtr4g009620, Medtr4g010060, Medtr4g010550, Medtr4g010650, Medtr4g011920, Medtr4g013265, Medtr4g014480, Medtr4g015630,
Medtr4g016635, Medtr4g017210, Medtr4g019280, Medtr4g019670, Medtr4g019990, Medtr4g020460, Medtr4g020870, Medtr4g021037, Medtr4g021715, Medtr4g021760, Medtr4g021765, Medtr4g024890, Medtr4g026050, Medtr4g026060, Medtr4g026500, Medtr4g027245, Medtr4g027920, Medtr4g027980, Medtr4g028080, Medtr4g029030, Medtr4g029500, Medtr4g029540, Medtr4g030040, Medtr4g031400, Medtr4g031410,
Medtr4g031500, Medtr4g031755, Medtr4g031820, Medtr4g032300, Medtr4g032660, Medtr4g033270, Medtr4g036455, Medtr4g036980, Medtr4g037015, Medtr4g037575, Medtr4g039440, Medtr4g043740, Medtr4g049480, Medtr4g049830, Medtr4g051560, Medtr4g051702, Medtr4g051880, Medtr4g052270, Medtr4g052330, Medtr4g052920, Medtr4g052930, Medtr4g053360, Medtr4g054240, Medtr4g054960, Medtr4g055230,
Medtr4g056340, Medtr4g057267, Medtr4g058710, Medtr4g058910, Medtr4g059520, Medtr4g061240, Medtr4g061843, Medtr4g062270, Medtr4g063160, Medtr4g063285, Medtr4g063620, Medtr4g064897, Medtr4g064917, Medtr4g065150, Medtr4g066300, Medtr4g067340, Medtr4g068270, Medtr4g068320, Medtr4g069680, Medtr4g069960, Medtr4g070200, Medtr4g070430, Medtr4g070810, Medtr4g071230, Medtr4g072790,
Medtr4g073280, Medtr4g073660, Medtr4g073700, Medtr4g074140, Medtr4g074645, Medtr4g074930, Medtr4g075680, Medtr4g077100, Medtr4g077190, Medtr4g078240, Medtr4g078410, Medtr4g078683, Medtr4g079390, Medtr4g081270, Medtr4g081310, Medtr4g082340, Medtr4g082980, Medtr4g084000, Medtr4g084910, Medtr4g085110, Medtr4g085930, Medtr4g086220, Medtr4g087100, Medtr4g087690, Medtr4g088800,
Medtr4g088930, Medtr4g089100, Medtr4g090460, Medtr4g090990, Medtr4g091910, Medtr4g092050, Medtr4g092910, Medtr4g092920, Medtr4g093570, Medtr4g093845, Medtr4g094060, Medtr4g094215, Medtr4g094428, Medtr4g094640, Medtr4g094725, Medtr4g095048, Medtr4g095075, Medtr4g095720, Medtr4g096770, Medtr4g096870, Medtr4g097540, Medtr4g097790, Medtr4g097950, Medtr4g098490, Medtr4g098700,
Medtr4g098850, Medtr4g098990, Medtr4g099050, Medtr4g099380, Medtr4g100530, Medtr4g101190, Medtr4g101700, Medtr4g102290, Medtr4g103350, Medtr4g103390, Medtr4g103865, Medtr4g104640, Medtr4g104690, Medtr4g104830, Medtr4g105020, Medtr4g105200, Medtr4g105550, Medtr4g106480, Medtr4g106950, Medtr4g107010, Medtr4g107210, Medtr4g108080, Medtr4g108140, Medtr4g109490, Medtr4g109610,
Medtr4g109720, Medtr4g112340, Medtr4g113830, Medtr4g113990, Medtr4g114720, Medtr4g115510, Medtr4g115580, Medtr4g115610, Medtr4g115630, Medtr4g116570, Medtr4g116890, Medtr4g117610, Medtr4g117660, Medtr4g117980, Medtr4g117990, Medtr4g118820, Medtr4g119250, Medtr4g119460, Medtr4g120080, Medtr4g120130, Medtr4g120720, Medtr4g120880, Medtr4g121940, Medtr4g122880, Medtr4g123020,
Medtr4g123460, Medtr4g123553, Medtr4g124470, Medtr4g124770, Medtr4g125080, Medtr4g125440, Medtr4g125600, Medtr4g126200, Medtr4g126260, Medtr4g127440, Medtr4g127770, Medtr4g128080, Medtr4g128700, Medtr4g128950, Medtr4g129145, Medtr4g129200, Medtr4g129455, Medtr4g130480, Medtr4g130620, Medtr4g131390, Medtr4g131740, Medtr4g131810, Medtr4g132910, Medtr4g133000, Medtr4g133928,
Medtr4g459420, Medtr5g004630, Medtr5g006660, Medtr5g007340, Medtr5g007750, Medtr5g008650, Medtr5g008655, Medtr5g008670, Medtr5g009290, Medtr5g009430, Medtr5g009630, Medtr5g010060, Medtr5g010140, Medtr5g010340, Medtr5g010910, Medtr5g011220, Medtr5g011580, Medtr5g012890, Medtr5g012920, Medtr5g013020, Medtr5g013170, Medtr5g013230, Medtr5g013900, Medtr5g013940, Medtr5g013980,
Medtr5g014330, Medtr5g014490, Medtr5g015170, Medtr5g015350, Medtr5g015470, Medtr5g015950, Medtr5g016320, Medtr5g016410, Medtr5g016480, Medtr5g016560, Medtr5g016590, Medtr5g017000, Medtr5g018480, Medtr5g018610, Medtr5g019420, Medtr5g019500, Medtr5g019870, Medtr5g020580, Medtr5g021030, Medtr5g021690, Medtr5g022210, Medtr5g022620, Medtr5g023370, Medtr5g023680, Medtr5g023960,
Medtr5g024500, Medtr5g024540, Medtr5g024960, Medtr5g024990, Medtr5g025290, Medtr5g026440, Medtr5g026595, Medtr5g027095, Medtr5g027520, Medtr5g027790, Medtr5g028020, Medtr5g028280, Medtr5g028290, Medtr5g029120, Medtr5g029635, Medtr5g030070, Medtr5g030520, Medtr5g031760, Medtr5g032090, Medtr5g032150, Medtr5g032820, Medtr5g032930, Medtr5g033260, Medtr5g034230, Medtr5g034260,
Medtr5g034290, Medtr5g034550, Medtr5g035370, Medtr5g035590, Medtr5g038540, Medtr5g039690, Medtr5g040170, Medtr5g040650, Medtr5g041040, Medtr5g041320, Medtr5g042620, Medtr5g044040, Medtr5g044260, Medtr5g045270, Medtr5g046670, Medtr5g047390, Medtr5g047580, Medtr5g048950, Medtr5g049260, Medtr5g049270, Medtr5g049800, Medtr5g053540, Medtr5g053930, Medtr5g053935, Medtr5g053950,
Medtr5g054680, Medtr5g054910, Medtr5g055650, Medtr5g055670, Medtr5g055680, Medtr5g056650, Medtr5g056670, Medtr5g057020, Medtr5g057460, Medtr5g057690, Medtr5g059850, Medtr5g062230, Medtr5g062650, Medtr5g062800, Medtr5g064150, Medtr5g065270, Medtr5g065510, Medtr5g065560, Medtr5g065720, Medtr5g066113, Medtr5g066150, Medtr5g066187, Medtr5g066770, Medtr5g066780, Medtr5g067510,
Medtr5g067980, Medtr5g068940, Medtr5g069690, Medtr5g069870, Medtr5g070200, Medtr5g070610, Medtr5g071570, Medtr5g072040, Medtr5g072140, Medtr5g072250, Medtr5g072840, Medtr5g072860, Medtr5g073165, Medtr5g073270, Medtr5g076090, Medtr5g076290, Medtr5g076800, Medtr5g077245, Medtr5g077770, Medtr5g078235, Medtr5g078670, Medtr5g079470, Medtr5g079680, Medtr5g079715, Medtr5g079730,
Medtr5g080590, Medtr5g080800, Medtr5g081480, Medtr5g082480, Medtr5g083050, Medtr5g083540, Medtr5g083720, Medtr5g084550, Medtr5g084810, Medtr5g087410, Medtr5g088210, Medtr5g088490, Medtr5g088780, Medtr5g089280, Medtr5g089765, Medtr5g089915, Medtr5g090570, Medtr5g090910, Medtr5g091230, Medtr5g092440, Medtr5g093570, Medtr5g093940, Medtr5g094850, Medtr5g095150, Medtr5g095190,
Medtr5g095390, Medtr5g095660, Medtr5g095980, Medtr5g096850, Medtr5g097970, Medtr5g098630, Medtr5g098730, Medtr5g464700, Medtr5g470730, Medtr6g003940, Medtr6g004220, Medtr6g004400, Medtr6g007030, Medtr6g007040, Medtr6g007660, Medtr6g007887, Medtr6g007897, Medtr6g008015, Medtr6g009170, Medtr6g009540, Medtr6g009610, Medtr6g011360, Medtr6g011470, Medtr6g011760, Medtr6g012960,
Medtr6g013475, Medtr6g014820, Medtr6g015750, Medtr6g016270, Medtr6g016430, Medtr6g016435, Medtr6g016670, Medtr6g016870, Medtr6g017140, Medtr6g018680, Medtr6g022680, Medtr6g024205, Medtr6g025740, Medtr6g027390, Medtr6g027540, Medtr6g027770, Medtr6g029435, Medtr6g032820, Medtr6g033435, Medtr6g033495, Medtr6g033515, Medtr6g033520, Medtr6g033745, Medtr6g033910, Medtr6g034680,
Medtr6g034945, Medtr6g035100, Medtr6g037570, Medtr6g038330, Medtr6g039370, Medtr6g039440, Medtr6g044110, Medtr6g044740, Medtr6g045260, Medtr6g046370, Medtr6g046495, Medtr6g046540, Medtr6g046600, Medtr6g048050, Medtr6g048310, Medtr6g051405, Medtr6g052260, Medtr6g053030, Medtr6g053040, Medtr6g053740, Medtr6g055660, Medtr6g057520, Medtr6g059330, Medtr6g059730, Medtr6g060570,
Medtr6g061630, Medtr6g065980, Medtr6g066190, Medtr6g066280, Medtr6g069200, Medtr6g069510, Medtr6g070920, Medtr6g071675, Medtr6g072100, Medtr6g074610, Medtr6g074890, Medtr6g077460, Medtr6g079450, Medtr6g079590, Medtr6g080710, Medtr6g080910, Medtr6g081745, Medtr6g083270, Medtr6g084060, Medtr6g084450, Medtr6g084710, Medtr6g084900, Medtr6g086170, Medtr6g086640, Medtr6g087670,
Medtr6g087750, Medtr6g088415, Medtr6g088450, Medtr6g088740, Medtr6g088745, Medtr6g088845, Medtr6g090520, Medtr6g092225, Medtr6g092533, Medtr6g092580, Medtr6g093050, Medtr6g445540, Medtr6g452880, Medtr6g453030, Medtr6g453400, Medtr6g460620, Medtr6g461650, Medtr6g462630, Medtr6g463780, Medtr6g464870, Medtr6g477770, Medtr6g488040, Medtr7g005290, Medtr7g006230, Medtr7g006475,
Medtr7g006570, Medtr7g006920, Medtr7g007440, Medtr7g009090, Medtr7g009930, Medtr7g010870, Medtr7g012790, Medtr7g012870, Medtr7g013220, Medtr7g013370, Medtr7g014415, Medtr7g014620, Medtr7g015240, Medtr7g015970, Medtr7g016450, Medtr7g017130, Medtr7g017170, Medtr7g017430, Medtr7g018110, Medtr7g018290, Medtr7g019160, Medtr7g020800, Medtr7g021040, Medtr7g022050, Medtr7g022360,
Medtr7g023030, Medtr7g023590, Medtr7g024880, Medtr7g025080, Medtr7g025575, Medtr7g026120, Medtr7g026215, Medtr7g028380, Medtr7g028432, Medtr7g028482, Medtr7g028920, Medtr7g029505, Medtr7g029655, Medtr7g033155, Medtr7g033720, Medtr7g034265, Medtr7g034390, Medtr7g034715, Medtr7g034745, Medtr7g035455, Medtr7g038990, Medtr7g039450, Medtr7g044980, Medtr7g045240, Medtr7g045350,
Medtr7g050660, Medtr7g050860, Medtr7g051210, Medtr7g051850, Medtr7g051870, Medtr7g055963, Medtr7g056073, Medtr7g056233, Medtr7g056237, Medtr7g056290, Medtr7g056403, Medtr7g056613, Medtr7g056820, Medtr7g056823, Medtr7g057270, Medtr7g059040, Medtr7g059225, Medtr7g060680, Medtr7g062230, Medtr7g063580, Medtr7g064870, Medtr7g065230, Medtr7g065260, Medtr7g065660, Medtr7g065680,
Medtr7g065840, Medtr7g065860, Medtr7g066010, Medtr7g066220, Medtr7g067450, Medtr7g067750, Medtr7g068520, Medtr7g068700, Medtr7g068940, Medtr7g069700, Medtr7g070240, Medtr7g070280, Medtr7g070420, Medtr7g070500, Medtr7g070740, Medtr7g071670, Medtr7g072120, Medtr7g072210, Medtr7g072710, Medtr7g073120, Medtr7g073130, Medtr7g074190, Medtr7g075910, Medtr7g077313, Medtr7g077860,
Medtr7g078550, Medtr7g079050, Medtr7g079180, Medtr7g079410, Medtr7g080380, Medtr7g080480, Medtr7g081020, Medtr7g081360, Medtr7g081480, Medtr7g081795, Medtr7g082590, Medtr7g082780, Medtr7g083130, Medtr7g083520, Medtr7g083540, Medtr7g084310, Medtr7g084360, Medtr7g084370, Medtr7g084840, Medtr7g086350, Medtr7g087190, Medtr7g087570, Medtr7g087900, Medtr7g088510, Medtr7g089210,
Medtr7g089470, Medtr7g089600, Medtr7g089640, Medtr7g089990, Medtr7g090160, Medtr7g090340, Medtr7g090670, Medtr7g090730, Medtr7g091050, Medtr7g091140, Medtr7g091340, Medtr7g091560, Medtr7g092545, Medtr7g092580, Medtr7g092620, Medtr7g092740, Medtr7g093130, Medtr7g093150, Medtr7g093170, Medtr7g093620, Medtr7g094220, Medtr7g094350, Medtr7g095060, Medtr7g095110, Medtr7g096570,
Medtr7g096630, Medtr7g096720, Medtr7g096730, Medtr7g096780, Medtr7g098700, Medtr7g098860, Medtr7g098890, Medtr7g099130, Medtr7g099950, Medtr7g100020, Medtr7g101060, Medtr7g101210, Medtr7g102730, Medtr7g102980, Medtr7g103610, Medtr7g104785, Medtr7g104790, Medtr7g104915, Medtr7g105250, Medtr7g105430, Medtr7g106330, Medtr7g106990, Medtr7g108500, Medtr7g108535, Medtr7g108650,
Medtr7g108730, Medtr7g108775, Medtr7g108890, Medtr7g109150, Medtr7g109520, Medtr7g109550, Medtr7g110600, Medtr7g110860, Medtr7g111350, Medtr7g111380, Medtr7g111390, Medtr7g111450, Medtr7g111540, Medtr7g112417, Medtr7g112850, Medtr7g112860, Medtr7g113230, Medtr7g114940, Medtr7g115040, Medtr7g115470, Medtr7g117410, Medtr7g117580, Medtr7g117890, Medtr7g118040, Medtr7g407040,
Medtr7g445890, Medtr7g446220, Medtr7g451180, Medtr7g461350, Medtr7g490340, Medtr7g490350, Medtr8g005255, Medtr8g005860, Medtr8g006645, Medtr8g006800, Medtr8g006815, Medtr8g007020, Medtr8g007035, Medtr8g007155, Medtr8g007210, Medtr8g010200, Medtr8g010240, Medtr8g010750, Medtr8g011380, Medtr8g011850, Medtr8g012200, Medtr8g012990, Medtr8g013920, Medtr8g013930, Medtr8g014600,
Medtr8g014740, Medtr8g014780, Medtr8g015290, Medtr8g015860, Medtr8g017060, Medtr8g018280, Medtr8g018690, Medtr8g018735, Medtr8g018910, Medtr8g019670, Medtr8g020770, Medtr8g020940, Medtr8g021225, Medtr8g021330, Medtr8g021340, Medtr8g021980, Medtr8g022760, Medtr8g022820, Medtr8g023140, Medtr8g023218, Medtr8g023320, Medtr8g023700, Medtr8g027515, Medtr8g027785, Medtr8g028265,
Medtr8g028750, Medtr8g028895, Medtr8g030680, Medtr8g030850, Medtr8g031380, Medtr8g031940, Medtr8g032250, Medtr8g032690, Medtr8g033290, Medtr8g035780, Medtr8g036200, Medtr8g036235, Medtr8g037235, Medtr8g037810, Medtr8g039570, Medtr8g039980, Medtr8g040043, Medtr8g040050, Medtr8g040390, Medtr8g040480, Medtr8g042780, Medtr8g044140, Medtr8g046295, Medtr8g052100, Medtr8g055930,
Medtr8g056020, Medtr8g057775, Medtr8g058910, Medtr8g058965, Medtr8g059115, Medtr8g059325, Medtr8g061010, Medtr8g061030, Medtr8g061895, Medtr8g061970, Medtr8g062130, Medtr8g062140, Medtr8g062420, Medtr8g062750, Medtr8g062940, Medtr8g063060, Medtr8g063810, Medtr8g064120, Medtr8g064440, Medtr8g064820, Medtr8g065990, Medtr8g066093, Medtr8g066620, Medtr8g066860, Medtr8g067030,
Medtr8g068340, Medtr8g068855, Medtr8g068900, Medtr8g069390, Medtr8g070010, Medtr8g070580, Medtr8g071180, Medtr8g071940, Medtr8g072170, Medtr8g072260, Medtr8g074780, Medtr8g075250, Medtr8g075350, Medtr8g076690, Medtr8g076740, Medtr8g076800, Medtr8g077000, Medtr8g078370, Medtr8g078840, Medtr8g078870, Medtr8g078960, Medtr8g079335, Medtr8g080880, Medtr8g081620, Medtr8g085370,
Medtr8g085840, Medtr8g086080, Medtr8g086605, Medtr8g087000, Medtr8g089260, Medtr8g089670, Medtr8g091265, Medtr8g091600, Medtr8g092080, Medtr8g092950, Medtr8g093620, Medtr8g093950, Medtr8g094410, Medtr8g094580, Medtr8g094665, Medtr8g094790, Medtr8g096190, Medtr8g096840, Medtr8g097290, Medtr8g098695, Medtr8g098805, Medtr8g098940, Medtr8g098995, Medtr8g099045, Medtr8g099245,
Medtr8g099325, Medtr8g099575, Medtr8g099700, Medtr8g099725, Medtr8g100105, Medtr8g101480, Medtr8g101990, Medtr8g104120, Medtr8g104310, Medtr8g104320, Medtr8g104330, Medtr8g104340, Medtr8g104420, Medtr8g104430, Medtr8g105330, Medtr8g105540, Medtr8g106140, Medtr8g106560, Medtr8g106630, Medtr8g106660, Medtr8g107150, Medtr8g107460, Medtr8g442660, Medtr8g445130, Medtr8g445680,
Medtr8g445730, Medtr8g446750, Medtr8g463130, Medtr8g463210, Medtr8g464200, Medtr8g465110, Medtr8g465860, Medtr8g465870, Medtr8g465970, Medtr8g468240, Medtr8g468260, Medtr8g468820, Medtr8g468960, Medtr8g469160, Medtr8g471060

Regulon: Medtr8g062240 targets
